Organism: Fusarium pseudograminearum CS3096. Proteins placed by automatic annotation (unreviewed entries).

Sub-pathway: (S)-3-hydroxy-3-methylglutaryl-CoA from 3-isovaleryl-CoA
Step 2 of 3: methylcrotonoyl-CoA carboxylase (EC 6.4.1.4). Genes: FPSE_05770 (K3VHT7)
  3-methylbut-2-enoyl-CoA + hydrogencarbonate + ATP = 3-methyl-(2E)-glutaconyl-CoA + ADP + phosphate + H(+) [RHEA:13589]

Pathway: L-leucine degradation (amino-acid degradation) in Fusarium pseudograminearum CS3096.
